Organism: Malus domestica
Source: MdomesticaCyc enzyme list, placed on PMN pathways by enzyme name (computationally predicted pathway/genome database)

Steps:
1. NADPH + H2O => (S)-NADPHX (spontaneous)
   follows step 2
2. ATP + (S)-NADPHX => NADPH + ADP + phosphate + H+ (EC 4.2.1.93)
   enzyme: ATP-dependent NADPH-hydrate dehydratase, encoded by MD16G1186000
   follows step 4
3. NADPH + H2O => (R)-NADPHX (spontaneous)
4. (R)-NADPHX => (S)-NADPHX (EC 5.1.99.6)
   enzyme: NADPHX epimerase, encoded by MD08G1191800, MD15G1380600

Genes (3): MD16G1186000, MD08G1191800, MD15G1380600

The pathway described above is: NADPH repair (eukaryotes)

Identifier: PWY-8137
Pathway class: Generation of Precursor Metabolites and Energy
Expected taxonomic range: Eukaryota
References: PMID 21994945

Summary (from the reference record of this pathway):
NADPHX is a hydrated form of NADPH, where the hydroxyl group is attached at position 6 of the nicotinamide moiety. NAD(P)H spontaneously hydrates to both the (6S)- and (6R)- isomers. NADHX and NADPHX are inhibitors of several dehydrogenases [PMID 9851831] and it is thus important to eliminate them. This is achieved in eukaryotes by the combined action of two enzymes: EC 4.2.1.93, converts (S)-NADPHX back to NADPH at the expense of ATP. Since both (S)-NADPHX and (R)-NADPHX are formed, but the dehydratase can only dehydrate the S-form, a second enzyme, EC 5.1.99.6, epimerizes the R form to a 60:40 ratio of S/R forms [PMID 21994945]. In prokaryotes the two activities are catalyzed by a single bifunctional enzyme. The dehydratase activity of the prokaryotic enzyme is ADP-dependent, unlike the ATP-dependent eukaryotic enzyme [PMID 21994945] (see NADPH repair (prokaryotes)).
